Carbohydrate metabolism > nucleotide sugar biosynthesis > UDP-D-galacturonic acid biosynthesis
Chenopodium quinoa, MapMan bin assignment (PLAZA 5.0)

Identifier: 3.13.4
Parent bin: Carbohydrate metabolism > nucleotide sugar biosynthesis
Child terms with annotated genes: Carbohydrate metabolism > nucleotide sugar biosynthesis > UDP-D-galacturonic acid biosynthesis > UDP-D-glucuronic acid 4-epimerase (7); Carbohydrate metabolism > nucleotide sugar biosynthesis > UDP-D-galacturonic acid biosynthesis > salvage biosynthesis (2)

Carbohydrate metabolism > nucleotide sugar biosynthesis > UDP-D-galacturonic acid biosynthesis > UDP-D-glucuronic acid 4-epimerase (7):
AUR62017396, AUR62039762, LOC110721922, AUR62020860, AUR62004196, LOC110711809, AUR62010505

Carbohydrate metabolism > nucleotide sugar biosynthesis > UDP-D-galacturonic acid biosynthesis > salvage biosynthesis (2):
- AUR62021329
- LOC110692284 (galacturonokinase-like)
